Organism: Glycine max
Source: MapMan bin assignment (PLAZA 5.0)

Genes assigned to this bin (1):
- LOC100807800 (ubiquinone biosynthesis monooxygenase COQ6, mitochondrial)

MapMan bin: Coenzyme metabolism > prenylquinone biosynthesis > ubiquinone biosynthesis > hydroxylase (COQ6)
Identifier: 7.8.3.4
Parent bin: Coenzyme metabolism > prenylquinone biosynthesis > ubiquinone biosynthesis
